Fe-Mo cofactor biosynthesis in Desulfosporosinus orientis DSM 765

Class: Cofactor biosynthesis. Proteins placed by automatic annotation (unreviewed entries).

Other members. Genes: Desor_5018 (G7WJH4), Desor_5021 (G7WJH7), Desor_5022 (G7WJH8)
